Tricarboxylic acid cycle in Microbacterium halimionae

Class: Carbohydrate metabolism. Proteins placed by automatic annotation (unreviewed entries).

Sub-pathway: succinyl-CoA from 2-oxoglutarate (dehydrogenase route)
Step 1 of 1: dihydrolipoyllysine-residue succinyltransferase (EC 2.3.1.61); oxoglutarate dehydrogenase (succinyl-transferring) (EC 1.2.4.2). Genes: FHX48_001679 (A0A7W3JPG4)
  N(6)-[(R)-dihydrolipoyl]-L-lysyl-[protein] + succinyl-CoA = N(6)-[(R)-S(8)-succinyldihydrolipoyl]-L-lysyl-[protein] + CoA [RHEA:15213]
  N(6)-[(R)-lipoyl]-L-lysyl-[protein] + 2-oxoglutarate + H(+) = N(6)-[(R)-S(8)-succinyldihydrolipoyl]-L-lysyl-[protein] + CO2 [RHEA:12188]

Sub-pathway: succinate from succinyl-CoA (ligase route)
Step 1 of 1: succinate--CoA ligase (ADP-forming) (EC 6.2.1.5); succinate--CoA ligase (GDP-forming) (EC 6.2.1.4). Genes: sucD (FHX48_002640, A0A7W3JR86), sucC (FHX48_002641, A0A7W3JR97)
  succinate + ATP + CoA = succinyl-CoA + ADP + phosphate [RHEA:17661]
  GTP + succinate + CoA = succinyl-CoA + GDP + phosphate [RHEA:22120]

Sub-pathway: fumarate from succinate (eukaryal route)
Step 1 of 1: succinate dehydrogenase (EC 1.3.5.1). Genes: FHX48_002564 (A0A7W3JR20)
  a quinone + succinate = fumarate + a quinol [RHEA:40523]

Sub-pathway: (S)-malate from fumarate
Step 1 of 1: fumarate hydratase (EC 4.2.1.2). Genes: fumC (FHX48_000887, A0A7W3PKS9)
  (S)-malate = fumarate + H2O [RHEA:12460]

Sub-pathway: oxaloacetate from (S)-malate (quinone route)
Step 1 of 1: malate dehydrogenase (quinone) (EC 1.1.5.4). Genes: mqo (FHX48_000573, A0A7W3JMH0)
  (S)-malate + a quinone = a quinol + oxaloacetate [RHEA:46012]

Sub-pathway: isocitrate from oxaloacetate
Step 1 of 2: citrate synthase (unknown stereospecificity) (EC 2.3.3.16); citrate (Si)-synthase (EC 2.3.3.1). Genes: FHX48_002407 (A0A7W3JR07), FHX48_000152 (A0A7W3PK25)
  oxaloacetate + acetyl-CoA + H2O = citrate + CoA + H(+) [RHEA:16845]
Step 2 of 2: aconitate hydratase (EC 4.2.1.3). Genes: FHX48_001152 (A0A7W3JNK5)
  citrate = D-threo-isocitrate [RHEA:10336]
